Cytoskeleton organisation > actin and tubulin folding > post-CCT Tubulin folding pathway > tubulin folding cofactor (ARL2)
Coffea canephora, MapMan bin assignment (PLAZA 5.0)

Identifier: 20.3.3.2
Parent bin: Cytoskeleton organisation > actin and tubulin folding > post-CCT Tubulin folding pathway

Genes assigned to this bin (1):
- Cc03_g11540
